AGORA2 Atopobium vaginae CMW7778A: Vitamin B2 metabolism
Organism: Atopobium vaginae CMW7778A
4 reactions and 3 genes.

reaction | equation | compartment | EC | gene rule | PMID
FERO: Ferroxidase | 4 Fe2+ + 4 H+ + O2 => 4 Fe3+ + 2 H2O | cytosol | 1.16.3.1 | HMPREF3232_RS01750 | -
GTPDPK: GTP diphosphokinase | ATP + GTP => AMP + Guanosine 3-diphosphate 5-triphosphate + H+ | cytosol | 2.7.6.5 | HMPREF3232_RS00870 | -
RBFK: Riboflavin Kinase | ATP + Riboflavin => ADP + FMN + H+ | cytosol | 2.7.1.26 | HMPREF3232_RS02220 and HMPREF3232_RS02220 | -
FMNAT: FMN Adenylyltransferase | ATP + FMN + H+ => FAD + Diphosphate | cytosol | 2.7.7.2 | HMPREF3232_RS02220 and HMPREF3232_RS02220 | -

Genes: HMPREF3232_RS01750, HMPREF3232_RS02220, HMPREF3232_RS00870